L-valine biosynthesis in Acetomicrobium mobile DSM 13181

Class: Amino-acid biosynthesis. Proteins placed by automatic annotation (unreviewed entries).

Sub-pathway: L-valine from pyruvate
Step 1 of 4: acetolactate synthase (EC 2.2.1.6). Genes: Anamo_0148 (I4BU62), Anamo_0152 (I4BU66)
  2 pyruvate + H(+) = (2S)-2-acetolactate + CO2 [RHEA:25249]
Step 2 of 4: ketol-acid reductoisomerase (NADP(+)) (EC 1.1.1.86); ketol-acid reductoisomerase [NAD(P)(+)] (EC 1.1.1.383). Genes: ilvC (Anamo_0149, I4BU63)
  (2R)-2,3-dihydroxy-3-methylbutanoate + NADP(+) = (2S)-2-acetolactate + NADPH + H(+) [RHEA:22068]
  (2R,3R)-2,3-dihydroxy-3-methylpentanoate + NADP(+) = (S)-2-ethyl-2-hydroxy-3-oxobutanoate + NADPH + H(+) [RHEA:13493]
Step 3 of 4: dihydroxy-acid dehydratase (EC 4.2.1.9). Genes: ilvD (Anamo_1664, I4BYA1)
  (2R,3R)-2,3-dihydroxy-3-methylpentanoate = (S)-3-methyl-2-oxopentanoate + H2O [RHEA:27694]
  (2R)-2,3-dihydroxy-3-methylbutanoate = 3-methyl-2-oxobutanoate + H2O [RHEA:24809]
Step 4 of 4: branched-chain-amino-acid transaminase (EC 2.6.1.42). Genes: ilvE (Anamo_1859, I4BYT8)
  L-valine + 2-oxoglutarate = 3-methyl-2-oxobutanoate + L-glutamate [RHEA:24813]
  L-leucine + 2-oxoglutarate = 4-methyl-2-oxopentanoate + L-glutamate [RHEA:18321]
  L-isoleucine + 2-oxoglutarate = (S)-3-methyl-2-oxopentanoate + L-glutamate [RHEA:24801]
